A KEGG organism pathway
Organism: Anaerococcus sp. AH8042_DFU013_CI05 (Prokaryotes > Bacteria > other Bacillota > Anaerococcus)
Genes are placed on KEGG's reference pathway by orthology. The organism may not use every step.
Only part of this genome's gene assignments is listed here.

Reactions:
  Tetrahydrofolate <=> 5,10-Methylenetetrahydrofolate. 5,10-Methylenetetrahydrofolate + Glycine + H2O <=> Tetrahydrofolate + L-Serine (R00945, EC 2.1.2.1). Catalysed by glycine hydroxymethyltransferase: glyA (ACKRLN_03140).
  L-Methionine => S-Adenosyl-L-methionine. Orthophosphate + Diphosphate + S-Adenosyl-L-methionine <=> ATP + L-Methionine + H2O (R00177, EC 2.5.1.6). Catalysed by S-adenosylmethionine synthetase: metK (ACKRLN_08765).
  5,10-Methylenetetrahydrofolate <=> Tetrahydrofolate. 5,10-Methylenetetrahydrofolate + dUMP + NADPH + H+ <=> Tetrahydrofolate + dTMP + NADP+ (R06613, EC 2.1.1.148). Catalysed by thymidylate synthase (FAD): thyX (ACKRLN_04020).
  5,10-Methenyltetrahydrofolate => Tetrahydrofolate. 5'-Phosphoribosylglycinamide + 5,10-Methenyltetrahydrofolate + H2O <=> 5'-Phosphoribosyl-N-formylglycinamide + Tetrahydrofolate (R04326, EC 2.1.2.2). Catalysed by phosphoribosylglycinamide formyltransferase 1: ACKRLN_04715.
  10-Formyltetrahydrofolate <=> Tetrahydrofolate. 10-Formyltetrahydrofolate + 5'-Phosphoribosylglycinamide <=> Tetrahydrofolate + 5'-Phosphoribosyl-N-formylglycinamide (R04325, EC 2.1.2.2). Catalysed by phosphoribosylglycinamide formyltransferase 1: ACKRLN_04715.
  10-Formyltetrahydrofolate <=> Tetrahydrofolate. 10-Formyltetrahydrofolate + 1-(5'-Phosphoribosyl)-5-amino-4-imidazolecarboxamide <=> Tetrahydrofolate + 1-(5'-Phosphoribosyl)-5-formamido-4-imidazolecarboxamide (R04560, EC 2.1.2.3). Catalysed by phosphoribosylaminoimidazolecarboxamide formyltransferase / IMP cyclohydrolase: purH (ACKRLN_04710).

Name of this pathway: One carbon pool by folate - Anaerococcus sp. AH8042_DFU013_CI05
KEGG pathway anz00670
Class: Metabolism > Metabolism of cofactors and vitamins
